AMP biosynthesis via de novo pathway in Salipaludibacillus keqinensis

Class: Purine metabolism. Proteins placed by automatic annotation (unreviewed entries).

Sub-pathway: AMP from IMP
Step 1 of 2: adenylosuccinate synthase (EC 6.3.4.4). Genes: purA (CR194_19340, A0A323T640)
  IMP + L-aspartate + GTP = N(6)-(1,2-dicarboxyethyl)-AMP + GDP + phosphate + 2 H(+) [RHEA:15753]
Step 2 of 2: adenylosuccinate lyase (EC 4.3.2.2). Genes: CR194_15435 (A0A323TAB7)
  N(6)-(1,2-dicarboxyethyl)-AMP = fumarate + AMP [RHEA:16853]
  (2S)-2-[5-amino-1-(5-phospho-beta-D-ribosyl)imidazole-4-carboxamido]succinate = 5-amino-1-(5-phospho-beta-D-ribosyl)imidazole-4-carboxamide + fumarate [RHEA:23920]
